Organism: Malassezia restricta CBS 7877. Proteins placed by automatic annotation (unreviewed entries).

Member: diacylglycerol O-acyltransferase (EC 2.3.1.20). Genes: DGAT2A (DNF11_0319, A0A3G2S1A8)
  an acyl-CoA + a 1,2-diacyl-sn-glycerol = a triacyl-sn-glycerol + CoA [RHEA:10868]
Member: diacylglycerol O-acyltransferase (EC 2.3.1.20); long-chain-alcohol O-fatty-acyltransferase (EC 2.3.1.75). Genes: DNF11_2915 (A0A3G2S6Y4)
  an acyl-CoA + a 1,2-diacyl-sn-glycerol = a triacyl-sn-glycerol + CoA [RHEA:10868]
  a long chain fatty alcohol + a fatty acyl-CoA = a long-chain alcohol wax ester + CoA [RHEA:38443]

Pathway: triacylglycerol biosynthesis (glycerolipid metabolism) in Malassezia restricta CBS 7877.
